MapMan bin: Chromatin organisation > chromatin structure > DNA bending > architectural protein (HMG-B)
Species: Triticum turgidum
Database: MapMan bin assignment (PLAZA 5.0)
Identifier: 12.1.3.1
Parent bin: Chromatin organisation > chromatin structure > DNA bending

Genes assigned to this bin (13):
TRITD2Av1G238670, TRITD2Av1G254230, TRITD2Bv1G200250, TRITD2Bv1G216960, TRITD3Av1G162950, TRITD5Av1G191670, TRITD5Bv1G184140, TRITD6Av1G093140, TRITD6Av1G161690, TRITD6Bv1G094010, TRITD6Bv1G147700, TRITD7Av1G276310, TRITD7Bv1G131810
